pyrimidine ribonucleotides interconversion

Organism: Listeria monocytogenes 10403S
Source: 10403s_RastCyc 1.0.2.1
This pathway was predicted computationally in this organism.

Steps:
1. 2 H2O + UTP <=> 2 H+ + 2 phosphate + uridine-5'-phosphate (EC 3.6.1.5; RXN-12199)
   no enzyme is linked to this step in the database
   follows step 5
2. UDP + H2O => phosphate + uridine-5'-phosphate + H+ (EC 3.6.1.6; RXN-12197)
   no enzyme is linked to this step in the database
   follows step 3
3. ATP + uridine-5'-phosphate <=> ADP + UDP (EC 2.7.4.22; 2.7.4.22-RXN)
   enzyme: Uridylate kinase (EC 2.7.4.-), encoded by LMRG_00763
   follows step 1
4. H2O + UTP <=> H+ + phosphate + UDP (EC 3.6.1.15; RXN-12196)
   no enzyme is linked to this step in the database
   follows step 5
5. UDP + ATP => UTP + ADP (EC 2.7.4.6; UDPKIN-RXN)
   enzyme: Nucleoside diphosphate kinase (EC 2.7.4.6), encoded by LMRG_01076
   follows step 3
6. ATP + UTP + L-glutamine + H2O => 2 H+ + ADP + phosphate + CTP + L-glutamate (EC 6.3.4.2; CTPSYN-RXN)
   enzyme: CTP synthase (EC 6.3.4.2), encoded by LMRG_02710
7. H2O + CTP <=> H+ + phosphate + CDP (EC 3.6.1.15; RXN-12195)
   no enzyme is linked to this step in the database
8. CTP + ADP <=> CDP + ATP (EC 2.7.4.6; CDPKIN-RXN)
   enzyme: Nucleoside diphosphate kinase (EC 2.7.4.6), encoded by LMRG_01076
   follows step 6
9. CDP + H2O => phosphate + CMP + H+ (EC 3.6.1.6; RXN-12198)
   no enzyme is linked to this step in the database
   follows step 7, 11
10. 2 H2O + CTP <=> 2 H+ + 2 phosphate + CMP (EC 3.6.1.5; RXN-12200)
   no enzyme is linked to this step in the database
   follows step 6
11. ATP + CMP <=> ADP + CDP (EC 2.7.4.14; CMPKI-RXN)
   enzyme: Cytidylate kinase (EC 2.7.4.14), encoded by LMRG_01086
   follows step 9

Genes (5): LMRG_00763, LMRG_01076, LMRG_02710, LMRG_01086, LMRG_00685

Identifier: PWY-5687
Synonyms: pyrimidine biosynthesis
Pathway class: Pyrimidine Nucleotide Biosynthesis
Part of: pyrimidine ribonucleotides de novo biosynthesis
Linked pathways: uridine-5'-phosphate -> uridine-5'-phosphate biosynthesis
Evidence: computational
